GDP-alpha-D-mannose biosynthesis in Fusarium coffeatum

Class: Nucleotide-sugar biosynthesis. Proteins placed by automatic annotation (unreviewed entries).

Sub-pathway: alpha-D-mannose 1-phosphate from D-fructose 6-phosphate
Step 1 of 2: mannose-6-phosphate isomerase (EC 5.3.1.8). Genes: FIESC28_09233 (A0A366R1F4), FIESC28_02936 (A0A366S4E9)
  D-mannose 6-phosphate = D-fructose 6-phosphate [RHEA:12356]
Step 2 of 2: phosphomannomutase (EC 5.4.2.8). Genes: FIESC28_05487 (A0A366RTD4)
  alpha-D-mannose 1-phosphate = D-mannose 6-phosphate [RHEA:11140]

Sub-pathway: GDP-alpha-D-mannose from alpha-D-mannose 1-phosphate (GTP route)
Step 1 of 1: mannose-1-phosphate guanylyltransferase (EC 2.7.7.13). Genes: FIESC28_11256 (A0A366QMB4)
  alpha-D-mannose 1-phosphate + GTP + H(+) = GDP-alpha-D-mannose + diphosphate [RHEA:15229]
